Organism: Lupinus albus
Source: MapMan bin assignment (PLAZA 5.0)

Genes assigned to this bin (5):
Lalb_Chr01g0019501, Lalb_Chr01g0019511, Lalb_Chr12g0204751, Lalb_Chr20g0113641, Lalb_Chr20g0113651

MapMan bin: RNA processing > pre-mRNA splicing > U2-type-intron-specific major spliceosome > U1 small nuclear ribonucleoprotein particle (snRNP) > accessory protein activities > pre-mRNA-processing protein (PRP39)
Identifier: 16.2.1.1.5.3
Parent bin: RNA processing > pre-mRNA splicing > U2-type-intron-specific major spliceosome > U1 small nuclear ribonucleoprotein particle (snRNP) > accessory protein activities
